Pathway: Terpenoid backbone biosynthesis - Microcystis sp. MC19
KEGG pathway miq00900
Organism: Microcystis sp. MC19 (Prokaryotes > Bacteria > Cyanobacteriota > Microcystis)
Genes are placed on KEGG's reference pathway by orthology. The organism may not use every step.
Only part of this genome's gene assignments is listed here.
Class: Metabolism > Metabolism of terpenoids and polyketides

Reactions
- Acetyl-CoA <=> Acetoacetyl-CoA. 2 Acetyl-CoA <=> CoA + Acetoacetyl-CoA (R00238, EC 2.3.1.9). Catalysed by acetyl-CoA C-acetyltransferase: B5D77_11355.
- D-Glyceraldehyde 3-phosphate + Pyruvate <=> 1-Deoxy-D-xylulose 5-phosphate. Pyruvate + D-Glyceraldehyde 3-phosphate <=> 1-Deoxy-D-xylulose 5-phosphate + CO2 (R05636, EC 2.2.1.7). Catalysed by 1-deoxy-D-xylulose-5-phosphate synthase: B5D77_12205.

Modules complete in this genome
- C5 isoprenoid biosynthesis, non-mevalonate pathway (M00096)
